Fatty acid elongation in Methanopyrus kandleri (strain AV19 / DSM 6324 / JCM 9639 / NBRC 100938)
Subsystem of Path2Models BMID000000140883, a genome-scale metabolic model of Methanopyrus kandleri (strain AV19 / DSM 6324 / JCM 9639 / NBRC 100938). It holds 1 reaction and 1 gene.
The model assigns no subsystems; reactions are grouped by the KEGG pathway of their KEGG reaction, so a group may be only a fragment of its pathway. Arrows are two-way because the pipeline did not curate directions.

1. butanoyl-CoA:acetyl-CoA C-butanoyltransferase, EC 2.3.1.155, 2.3.1.16, 2.3.1.9
   CoA + 3-oxohexanoyl-CoA <=> acetyl-CoA(4-) + butanoyl-CoA  (intracellular)
   Genes: MK_RS07375 [MK1378]
   KEGG R01177